A KEGG organism pathway
Organism: Moraxella veridica (Prokaryotes > Bacteria > other Gammaproteobacteria > Moraxella)
The steps and any description are KEGG's general ones. This genome's genes are matched to them by orthology.
Only part of this genome's gene assignments is listed here.

Reaction sequence 1:
1. D-Fructose 6-phosphate => D-Glucosamine 6-phosphate. L-Glutamine + D-Fructose 6-phosphate <=> L-Glutamate + D-Glucosamine 6-phosphate (R00768, EC 2.6.1.16). Catalysed by glutamine---fructose-6-phosphate transaminase (isomerizing): glmS (ACE1C5_09355).
2. D-Glucosamine 6-phosphate <=> alpha-D-Glucosamine 1-phosphate. alpha-D-Glucosamine 1-phosphate <=> D-Glucosamine 6-phosphate (R02060, EC 5.4.2.10). Catalysed by phosphoglucosamine mutase: glmM (ACE1C5_03135).
3. alpha-D-Glucosamine 1-phosphate => N-Acetyl-alpha-D-glucosamine 1-phosphate. Acetyl-CoA + alpha-D-Glucosamine 1-phosphate <=> CoA + N-Acetyl-alpha-D-glucosamine 1-phosphate (R05332, EC 2.3.1.157). Catalysed by bifunctional UDP-N-acetylglucosamine pyrophosphorylase / glucosamine-1-phosphate N-acetyltransferase: glmU (ACE1C5_08865).
4. N-Acetyl-alpha-D-glucosamine 1-phosphate => UDP-N-acetyl-alpha-D-glucosamine. UTP + N-Acetyl-alpha-D-glucosamine 1-phosphate <=> Diphosphate + UDP-N-acetyl-alpha-D-glucosamine (R00416, EC 2.7.7.23). Catalysed by bifunctional UDP-N-acetylglucosamine pyrophosphorylase / glucosamine-1-phosphate N-acetyltransferase: glmU.
5. UDP-N-acetyl-alpha-D-glucosamine => UDP-N-acetyl-3-(1-carboxyvinyl)-D-glucosamine. Phosphoenolpyruvate + UDP-N-acetyl-alpha-D-glucosamine <=> UDP-N-acetyl-3-(1-carboxyvinyl)-D-glucosamine + Orthophosphate (R00660, EC 2.5.1.7). Catalysed by UDP-N-acetylglucosamine 1-carboxyvinyltransferase: murA (ACE1C5_09155).
6. UDP-N-acetyl-3-(1-carboxyvinyl)-D-glucosamine => UDP-N-acetylmuramate. UDP-N-acetylmuramate + NAD+ <=> UDP-N-acetyl-3-(1-carboxyvinyl)-D-glucosamine + NADH + H+ (R03191, EC 1.3.1.98). Catalysed by UDP-N-acetylmuramate dehydrogenase: murB (ACE1C5_03300). Alternatively: UDP-N-acetylmuramate + NADP+ <=> UDP-N-acetyl-3-(1-carboxyvinyl)-D-glucosamine + NADPH + H+ (R03192, EC 1.3.1.98). Catalysed by UDP-N-acetylmuramate dehydrogenase: murB.

Further reactions:
* D-Glucose 1-phosphate <=> UDP-glucose. UTP + D-Glucose 1-phosphate <=> Diphosphate + UDP-glucose (R00289, EC 2.7.7.9). Catalysed by UTP--glucose-1-phosphate uridylyltransferase: ACE1C5_09385.
* UDP-glucose <=> UDP-alpha-D-galactose (R00291, EC 5.1.3.2). Catalysed by UDP-glucose 4-epimerase: galE (ACE1C5_09370).
* Chitobiose => N-Acetyl-D-glucosamine. Chitobiose + H2O <=> 2 N-Acetyl-D-glucosamine (R00022, EC 3.2.1.52). Catalysed by beta-N-acetylhexosaminidase: nagZ (ACE1C5_00905).
* alpha-D-Glucose 6-phosphate <=> beta-D-Fructose 6-phosphate (R02740, EC 5.3.1.9). Catalysed by glucose-6-phosphate isomerase: pgi (ACE1C5_09380).
* alpha-D-Glucose 6-phosphate <=> D-Fructose 6-phosphate (R13199, EC 5.3.1.9). Catalysed by glucose-6-phosphate isomerase: pgi.

Name of this pathway: Amino sugar and nucleotide sugar metabolism - Moraxella veridica
KEGG pathway mvf00520
Class: Metabolism > Glycan biosynthesis and metabolism

Modules complete in this genome:
* UDP-GlcNAc biosynthesis, prokaryotes, Fru-6P => UDP-GlcNAc (M00909)
* UDP-MurNAc biosynthesis, Fru-6P => UDP-MurNAc (M00995)
